Aminoacyl-tRNA biosynthesis - Formosa bonchosmolovskayae
KEGG pathway fbh00970
Organism: Formosa bonchosmolovskayae (Prokaryotes > Bacteria > Bacteroidota > Formosa)
Genes are placed on KEGG's reference pathway by orthology. The organism may not use every step.
Only part of this genome's gene assignments is listed here.
Class: Genetic Information Processing > Translation

[Reactions]
- L-Asparagine => L-Asparaginyl-tRNA(Asn). ATP + L-Asparagine + tRNA(Asn) <=> AMP + Diphosphate + L-Asparaginyl-tRNA(Asn) (R03648, EC 6.1.1.22). Catalysed by asparaginyl-tRNA synthetase: asnS (ACKC83_03690).
